Organism: Mus musculus (translated from human by orthology)
Evidence: text mining, prediction, high-throughput screens or automatic expansion of pathway diagrams; not curated as such by hand

Text-mined or predicted regulation:
1. Ar (Androgen receptor) regulates transcription of [this gene product] [HTRIdb, ReMap, DoRothEA confidence D; PMID 20610535]
2. Tp53 (Cellular tumor antigen p53) regulates transcription of [this gene product] [PAZAR, DoRothEA confidence D; PMID 21394211]
3. Transcription factors without a cited paper, each regulates transcription of [this gene product]: Ahr, Arnt, Ascl1, Atf1, Atf3, Atf7, Batf, Bhlhe22, Bhlhe40, Cebpb, Cebpg, Clock, Crem, Ebf1, Elf3, Erg, Esrra, Fli1, Fosl1, Fosl2, Foxa2, Foxm1, Gabpa, Gata1, Gm28047, Grhl2, Gtf2b, Hif1a, Hnf1b, Irf1, Irf4, Jun, Junb, Jund, Kdm5b, Klf4, Klf6, Maf, Mafb, Maff, Mafg, Mafk, Max, Mef2a, Meis1, Meis2, Mxi1, Myb, Myc, Myod1, Nfe2, Nfic, Nfkb2, Nme2, Nr2f2, Nr3c1, Nr4a1, Nr5a2, Nrf1, Pax5, Pax8, Pbx2, Pdx1, Pgr, Pknox1, Prdm1, Prdm14, Prox1, Rbpj, Rela, Runx2, Runx3, Rxra, Setdb1, Six2, Smad3, Snai2, Sox11, Sp1, Spib, Stat5b, Tbx21, Tcf3, Tcf7, Tcf7l2, Terf1, Tfap4, Tp63, Yy1, Zc3h8, Zfp217, Zfp273, Zfp457, Zfp58, Zfp595, Zfp708, Zfp738, Zfp85, Znf143, Znf24, Znf728 [ReMap, DoRothEA confidence D]; Cebpa, Ctcf, Esr1, Fos, Foxa1, Gata2, Gata3, Mitf, Sox2, Spi1, Tfap2c, Vdr [PAZAR, ReMap, DoRothEA confidence B]; E2f1, Egr1, Ets1, Hnf4a, Znf263 [PAZAR, DoRothEA confidence D]; Foxp2, Klf9, Lyl1, Pax6 [HOCOMOCO, ReMap, DoRothEA confidence C]; Hsf1 [HOCOMOCO, JASPAR, ReMap, DoRothEA confidence C]; Relb, Tead4 [ARACNe-GTEx, ReMap, DoRothEA confidence C]; Runx1 [ARACNe-GTEx, JASPAR, PAZAR, ReMap, DoRothEA confidence A]; Stat1 [ARACNe-GTEx, PAZAR, ReMap, DoRothEA confidence B]; Tcf12 [JASPAR, ReMap, DoRothEA confidence C]

Target: Hivep3
Identifier: A2A884
Protein name: Transcription factor HIVEP3